A KEGG organism pathway
Organism: Enterococcus gilvus (Prokaryotes > Bacteria > Bacilli > Enterococcus)
The steps and any description are KEGG's general ones. This genome's genes are matched to them by orthology.

## Genes
EGCR1_00385: phosphopyruvate hydratase [K01689; EC 4.2.1.11]
EGCR1_03640: phosphopyruvate hydratase [K01689; EC 4.2.1.11]
pnp (EGCR1_13385): polyribonucleotide nucleotidyltransferase [K00962; EC 2.7.7.8]
rnr (EGCR1_01500): ribonuclease R [K12573; EC 3.1.13.1]
EGCR1_13755: ATP-dependent helicase [K05592; EC 5.6.2.7]
EGCR1_03855: ATP-dependent DNA helicase RecQ [K03654; EC 5.6.2.4]
recQ (EGCR1_04830): DNA helicase RecQ [K03654; EC 5.6.2.4]
EGCR1_03670: transcription termination factor Rho [K03628]
rny (EGCR1_13280): ribonuclease Y [K18682; EC 3.1.-.-]
EGCR1_01075: RNase J family beta-CASP ribonuclease [K12574; EC 3.1.-.-]
EGCR1_01450: ribonuclease J [K12574; EC 3.1.-.-]
pfkA (EGCR1_06525): 6-phosphofructokinase [K00850; EC 2.7.1.11]
EGCR1_03755: molecular chaperone DnaK [K04043]
groL (EGCR1_08755): chaperonin GroEL [K04077; EC 5.6.1.7]

This pathway is RNA degradation - Enterococcus gilvus.
KEGG pathway egv03018
Class: Genetic Information Processing > Folding, sorting and degradation

The correct processing, quality control and turnover of cellular RNA molecules are critical to many aspects in the expression of genetic information. In eukaryotes, two major pathways of mRNA decay exist and both pathways are initiated by poly(A) shortening of the mRNA. In the 5' to 3' pathway, this is followed by decapping which then permits the 5' to 3' exonucleolytic degradation of transcripts. In the 3' to 5' pathway, the exosome, a large multisubunit complex, plays a key role. The exosome exists in archaeal cells, too. In bacteria, endoribonuclease E, a key enzyme involved in RNA decay and processing, organizes a protein complex called degradosome. RNase E or R interacts with the phosphate-dependent exoribonuclease polynucleotide phosphorylase, DEAD-box helicases, and additional factors in the RNA-degrading complex.
